IMP biosynthesis via salvage pathway in Desulfosoma caldarium

Class: Purine metabolism. Proteins placed by automatic annotation (unreviewed entries).

Sub-pathway: IMP from hypoxanthine
Step 1 of 1: hypoxanthine phosphoribosyltransferase (EC 2.4.2.8). Genes: EDC27_2700 (A0A3N1UUK8)
  GMP + diphosphate = guanine + 5-phospho-alpha-D-ribose 1-diphosphate [RHEA:25424]
  IMP + diphosphate = hypoxanthine + 5-phospho-alpha-D-ribose 1-diphosphate [RHEA:17973]
